Aliivibrio_finisterrensis_MAG_02__testmultiplegenomes_RAST_fbamodel_SEED_model (TheMEMOLab/SalmonMicrobialGenomeAtlas_SMGA): Glycerophospholipid metabolism
Organism: Aliivibrio finisterrensis
5 reactions and 6 genes.
The model file names no subsystems; reactions are grouped by the subsystem or pathway that their identifiers have in BiGG, VMH, KEGG or MetaCyc, so a group may be only a fragment of its pathway.

reaction | equation | compartment | EC | gene rule | PMID
sn-Glycero-3-phosphocholine glycerophosphohydrolase | H2O + Glycerophosphocholine => H+ + Glycerol-3-phosphate + Choline | cytosol_0 | 3.1.4.2, 3.1.4.46 | Aliivibrio_finisterrensis_MAG_02__testmultiplegenomes.RAST.CDS.2638 | -
sn-Glycerol-3-phosphate:NADP+ 2-oxidoreductase | NADP + Glycerol-3-phosphate <=> NADPH + H+ + Glycerone-phosphate | cytosol_0 | 1.1.1.94 | Aliivibrio_finisterrensis_MAG_02__testmultiplegenomes.RAST.CDS.1908 | -
sn-Glycerol-3-phosphate:NAD+ 2-oxidoreductase | NAD + Glycerol-3-phosphate <=> NADH + H+ + Glycerone-phosphate | cytosol_0 | 1.1.1.8, 1.1.1.94 | Aliivibrio_finisterrensis_MAG_02__testmultiplegenomes.RAST.CDS.1908 | -
sn-Glycerol-3-phosphate:(acceptor) 2-oxidoreductase | FAD + H+ + Glycerol-3-phosphate <=> Glycerone-phosphate + FADH2 | cytosol_0 | 1.1.5.3, 1.1.99.5 | (Aliivibrio_finisterrensis_MAG_02__testmultiplegenomes.RAST.CDS.3169 or Aliivibrio_finisterrensis_MAG_02__testmultiplegenomes.RAST.CDS.2521) or Aliivibrio_finisterrensis_MAG_02__testmultiplegenomes.RAST.CDS.2520 or Aliivibrio_finisterrensis_MAG_02__testmultiplegenomes.RAST.CDS.3937 | -
sn-Glycero-3-phosphoethanolamine glycerophosphohydrolase | H2O + Glycerophosphoethanolamine => H+ + Glycerol-3-phosphate + Aminoethanol | cytosol_0 | 3.1.4.2, 3.1.4.46 | Aliivibrio_finisterrensis_MAG_02__testmultiplegenomes.RAST.CDS.2638 | -